RNA biosynthesis > RNA polymerase II-dependent transcription > RNA polymerase-II assembly and nuclear import > nuclear import factor (GPN1/QQT2)
Cardamine hirsuta, MapMan bin assignment (PLAZA 5.0)

Identifier: 15.3.1.3
Parent bin: RNA biosynthesis > RNA polymerase II-dependent transcription > RNA polymerase-II assembly and nuclear import

Genes assigned to this bin (1):
- CARHR228550
